Organism: Phaseolus vulgaris
Source: PlantRegMap
Method: promoter motif matches that lie in conserved elements or pass the FunTFBS conservation filter

Targets with a functional binding site (FunTFBS) (54):
Phvul.007G267000, Phvul.004G107700, Phvul.002G309900, Phvul.002G083000, Phvul.008G125200, Phvul.002G060800, Phvul.007G135100, Phvul.007G238500, Phvul.008G035600, Phvul.009G080200, Phvul.007G043400, Phvul.002G294100, Phvul.008G094300, Phvul.004G092000, Phvul.007G174800, Phvul.002G037800, Phvul.008G228000, Phvul.002G155300, Phvul.002G214000, Phvul.009G099700, Phvul.001G039700, Phvul.011G100000, Phvul.007G184500, Phvul.008G016500, Phvul.003G209000,
Phvul.008G013000, Phvul.009G042900, Phvul.011G123600, Phvul.006G206900, Phvul.009G078300, Phvul.001G005200, Phvul.009G223600, Phvul.008G237000, Phvul.007G005200, Phvul.001G104500, Phvul.001G154700, Phvul.007G157200, Phvul.009G046500, Phvul.008G115800, Phvul.006G119800, Phvul.005G118100, Phvul.011G065000, Phvul.002G231800, Phvul.004G119600, Phvul.007G137600, Phvul.008G285400, Phvul.007G052300, Phvul.007G156000, Phvul.001G169000, Phvul.002G139100,
Phvul.004G173200, Phvul.004G162100, Phvul.003G217000, Phvul.005G084300

Targets with a motif in a conserved element (129):
Phvul.004G129400, Phvul.003G187800, Phvul.004G008500, Phvul.006G064000, Phvul.004G080300, Phvul.003G265000, Phvul.001G142300, Phvul.007G160200, Phvul.005G024200, Phvul.008G286500, Phvul.003G137700, Phvul.002G095900, Phvul.011G016100, Phvul.001G203500, Phvul.003G118500, Phvul.009G177300, Phvul.007G192000, Phvul.009G262400, Phvul.005G150200, Phvul.003G169900, Phvul.011G209300, Phvul.008G239100, Phvul.008G154600, Phvul.008G281300, Phvul.010G083700,
Phvul.001G024300, Phvul.002G181800, Phvul.001G192500, Phvul.001G133100, Phvul.002G059000, Phvul.003G044200, Phvul.009G151700, Phvul.005G111000, Phvul.009G152400, Phvul.002G185100, Phvul.011G045300, Phvul.006G094300, Phvul.003G280900, Phvul.002G023600, Phvul.006G170000, Phvul.007G146700, Phvul.009G224900, Phvul.001G037000, Phvul.007G229900, Phvul.006G202600, Phvul.009G236200, Phvul.007G035100, Phvul.003G199200, Phvul.009G104600, Phvul.009G107300,
Phvul.001G009800, Phvul.009G209400, Phvul.005G150300, Phvul.003G081900, Phvul.006G124000, Phvul.006G080600, Phvul.006G029700, Phvul.003G265100, Phvul.003G166300, Phvul.001G132600, Phvul.008G163200, Phvul.006G199800, Phvul.002G096000, Phvul.007G234000, Phvul.002G222100, Phvul.008G189400, Phvul.011G211600, Phvul.003G127200, Phvul.001G258200, Phvul.001G192400, Phvul.001G189600, Phvul.008G230700, Phvul.003G064500, Phvul.001G215300, Phvul.001G211300,
Phvul.006G213400, Phvul.002G095400, Phvul.009G174600, Phvul.011G012300, Phvul.007G126300, Phvul.011G057000, Phvul.001G210400, Phvul.006G189100, Phvul.005G018300, Phvul.007G145300, Phvul.009G167800, Phvul.009G257900, Phvul.010G126700, Phvul.001G148300, Phvul.005G131800, Phvul.011G071300, Phvul.010G125300, Phvul.002G037700, Phvul.005G054400, Phvul.007G192100, Phvul.011G027600, Phvul.001G161700, Phvul.008G192600, Phvul.008G220400, Phvul.006G137800,
Phvul.001G206400, Phvul.001G194900, Phvul.007G113700, Phvul.002G084300, Phvul.009G164800, Phvul.007G218700, Phvul.003G036700, Phvul.002G282300, Phvul.009G104700, Phvul.008G281400, Phvul.001G099500, Phvul.003G037500, Phvul.005G126500, Phvul.011G045200, Phvul.003G243600, Phvul.009G254400, Phvul.009G139300, Phvul.008G040800, Phvul.001G245800, Phvul.006G152600, Phvul.002G066900, Phvul.003G149100, Phvul.007G219200, Phvul.002G317800, Phvul.002G051900,
Phvul.006G029800, Phvul.011G061700, Phvul.002G002700, Phvul.007G194700

Regulon: Phvul.001G154700 targets
